MapMan bin: Cell wall organisation > hemicellulose > xylan > biosynthesis
Species: Oryza sativa ssp. indica
Database: MapMan bin assignment (PLAZA 5.0)
Identifier: 21.2.2.1
Parent bin: Cell wall organisation > hemicellulose > xylan
Child terms with annotated genes: Cell wall organisation > hemicellulose > xylan > biosynthesis > galacturonosyltransferase (6); Cell wall organisation > hemicellulose > xylan > biosynthesis > glucuronosyltransferase activities (5); Cell wall organisation > hemicellulose > xylan > biosynthesis > xylosyltransferase activities (19); Cell wall organisation > hemicellulose > xylan > biosynthesis > xylan alpha-1,3-arabinosyltransferase (2)

Cell wall organisation > hemicellulose > xylan > biosynthesis > galacturonosyltransferase (6):
- OsR498G0204738600.01
- OsR498G0305769300.01
- OsR498G0305988900.01
- OsR498G0408954500.01
- OsR498G0611993700.01
- OsR498G0714861100.01

Cell wall organisation > hemicellulose > xylan > biosynthesis > glucuronosyltransferase activities (5):
- OsR498G0102453500.01
- OsR498G0204108600.01
- OsR498G0305094500.01
- OsR498G0305344900.01
- OsR498G0510881400.01

Cell wall organisation > hemicellulose > xylan > biosynthesis > xylosyltransferase activities (19):
- OsR498G0100060400.01
- OsR498G0100203300.01
- OsR498G0101749600.01
- OsR498G0102621000.01
- OsR498G0102622000.01
- OsR498G0102622400.01
- OsR498G0203609300.01
- OsR498G0203953400.01
- OsR498G0305724100.01
- OsR498G0407419100.01
- OsR498G0408468900.01
- OsR498G0409391400.01
- OsR498G0509633500.01
- OsR498G0511331900.01
- OsR498G0612426800.01
- OsR498G0613212900.01
- OsR498G0715016800.01
- OsR498G1018274200.01
- OsR498G1018374400.01

Cell wall organisation > hemicellulose > xylan > biosynthesis > xylan alpha-1,3-arabinosyltransferase (2):
- OsR498G0203612300.01
- OsR498G0306399600.01
